Organism: Flexivirga caeni. Proteins placed by automatic annotation (unreviewed entries).

Member: phosphatidylglycerol--prolipoprotein diacylglyceryl transferase (EC 2.5.1.145). Genes: lgt (EFY87_03790, A0A3M9MJ03)
  L-cysteinyl-[prolipoprotein] + a 1,2-diacyl-sn-glycero-3-phospho-(1'-sn-glycerol) = an S-1,2-diacyl-sn-glyceryl-L-cysteinyl-[prolipoprotein] + sn-glycerol 1-phosphate + H(+) [RHEA:56712]

Pathway: lipoprotein biosynthesis (diacylglyceryl transfer) (protein modification) in Flexivirga caeni.
